Organism: Pyrinomonas methylaliphatogenes. Proteins placed by automatic annotation (unreviewed entries).

Sub-pathway: L-histidine from 5-phospho-alpha-D-ribose 1-diphosphate
Step 1 of 9: ATP phosphoribosyltransferase (EC 2.4.2.17). Genes: hisG (PYK22_00405, A0A0B6WTN6)
  1-(5-phospho-beta-D-ribosyl)-ATP + diphosphate = 5-phospho-alpha-D-ribose 1-diphosphate + ATP [RHEA:18473]
Step 3 of 9: phosphoribosyl-AMP cyclohydrolase (EC 3.5.4.19); phosphoribosyl-ATP diphosphatase (EC 3.6.1.31). Genes: hisI (PYK22_00386, A0A0B6WT40)
  1-(5-phospho-beta-D-ribosyl)-5'-AMP + H2O = 1-(5-phospho-beta-D-ribosyl)-5-[(5-phospho-beta-D-ribosylamino)methylideneamino]imidazole-4-carboxamide [RHEA:20049]
  1-(5-phospho-beta-D-ribosyl)-ATP + H2O = 1-(5-phospho-beta-D-ribosyl)-5'-AMP + diphosphate + H(+) [RHEA:22828]
Step 4 of 9: 1-(5-phosphoribosyl)-5-[(5-phosphoribosylamino)methylideneamino]imidazole-4-carboxamide isomerase (EC 5.3.1.16). Genes: hisA (PYK22_01728, A0A0B6WYA5)
  1-(5-phospho-beta-D-ribosyl)-5-[(5-phospho-beta-D-ribosylamino)methylideneamino]imidazole-4-carboxamide = 5-[(5-phospho-1-deoxy-D-ribulos-1-ylimino)methylamino]-1-(5-phospho-beta-D-ribosyl)imidazole-4-carboxamide [RHEA:15469]
Step 5 of 9: imidazole glycerol-phosphate synthase (EC 4.3.2.10). Genes: hisF (PYK22_00385, A0A0B6WUL5)
  5-[(5-phospho-1-deoxy-D-ribulos-1-ylimino)methylamino]-1-(5-phospho-beta-D-ribosyl)imidazole-4-carboxamide + L-glutamine = D-erythro-1-(imidazol-4-yl)glycerol 3-phosphate + 5-amino-1-(5-phospho-beta-D-ribosyl)imidazole-4-carboxamide + L-glutamate + H(+) [RHEA:24793]
Step 5 of 9: imidazole glycerol-phosphate synthase (EC 4.3.2.10); glutaminase (EC 3.5.1.2). Genes: hisH (PYK22_00402, A0A0B6WT57)
  5-[(5-phospho-1-deoxy-D-ribulos-1-ylimino)methylamino]-1-(5-phospho-beta-D-ribosyl)imidazole-4-carboxamide + L-glutamine = D-erythro-1-(imidazol-4-yl)glycerol 3-phosphate + 5-amino-1-(5-phospho-beta-D-ribosyl)imidazole-4-carboxamide + L-glutamate + H(+) [RHEA:24793]
  L-glutamine + H2O = L-glutamate + NH4(+) [RHEA:15889]
Step 6 of 9: imidazoleglycerol-phosphate dehydratase (EC 4.2.1.19). Genes: hisB (PYK22_00403, A0A0B6WVV0)
  D-erythro-1-(imidazol-4-yl)glycerol 3-phosphate = 3-(imidazol-4-yl)-2-oxopropyl phosphate + H2O [RHEA:11040]
Step 7 of 9: histidinol-phosphate transaminase (EC 2.6.1.9); histidinol dehydrogenase (EC 1.1.1.23). Genes: hisD (PYK22_00404, A0A0B6WW68)
  L-histidinol phosphate + 2-oxoglutarate = 3-(imidazol-4-yl)-2-oxopropyl phosphate + L-glutamate [RHEA:23744]
  L-histidinol + 2 NAD(+) + H2O = L-histidine + 2 NADH + 3 H(+) [RHEA:20641]
Step 8 of 9: histidinol-phosphatase (EC 3.1.3.15). Genes: PYK22_00387 (A0A0B6WVT5)
  L-histidinol phosphate + H2O = L-histidinol + phosphate [RHEA:14465]

Not placed at a step:
Other members. Genes: hisZ (PYK22_00406, A0A0B6WUN4)

Pathway: L-histidine biosynthesis (amino-acid biosynthesis) in Pyrinomonas methylaliphatogenes.
